AMP biosynthesis via de novo pathway in Tetragenococcus halophilus subsp. halophilus

Class: Purine metabolism. Proteins placed by automatic annotation (unreviewed entries).

Sub-pathway: AMP from IMP
Step 1 of 2: adenylosuccinate synthase (EC 6.3.4.4). Genes: purA (TEHN7118_0428, A0A2H6CRL1)
  IMP + L-aspartate + GTP = N(6)-(1,2-dicarboxyethyl)-AMP + GDP + phosphate + 2 H(+) [RHEA:15753]
Step 2 of 2: adenylosuccinate lyase (EC 4.3.2.2). Genes: purB (TEHN7118_1845, A0A2H6DAD5)
  N(6)-(1,2-dicarboxyethyl)-AMP = fumarate + AMP [RHEA:16853]
  (2S)-2-[5-amino-1-(5-phospho-beta-D-ribosyl)imidazole-4-carboxamido]succinate = 5-amino-1-(5-phospho-beta-D-ribosyl)imidazole-4-carboxamide + fumarate [RHEA:23920]
